transport > phosphate;transport
Chlamydomonas reinhardtii, MapMan bin assignment (MapMan 3, JGI v5.5)

Parent bin: transport
Child terms with annotated genes: transport > phosphate;transport > sugars (6)

transport > phosphate;transport > sugars (6):
CHLRE_03g187050v5, CHLRE_08g379550v5, CHLRE_09g399141v5, CHLRE_12g515750v5, CHLRE_16g663600v5, CHLRE_16g675300v5
